O-Antigen nucleotide sugar biosynthesis - Vitis riparia (riverbank grape)
KEGG pathway vri00541
Organism: Vitis riparia (riverbank grape) (Eukaryotes > Plants > Eudicots > Grape family)
Projected from a reference pathway through KEGG orthologs, so not all of it need apply to this organism.
Class: Metabolism > Glycan biosynthesis and metabolism

UDP-L-Rha biosynthesis, UDP-Glc => UDP-L-Rha (module M01021, complete in this genome):
1. UDP-glucose => UDP-4-dehydro-6-deoxy-D-glucose. UDP-glucose <=> UDP-4-dehydro-6-deoxy-D-glucose + H2O (R00293, EC 4.2.1.76). Catalysed by UDP-glucose 4,6-dehydratase: 117909343, 117912508.
2. UDP-4-dehydro-6-deoxy-D-glucose <=> UDP-4-keto-rhamnose (R08704, EC 1.1.1.-, 5.1.3.-). Catalysed by 3,5-epimerase/4-reductase: 117932414.
3. UDP-4-keto-rhamnose => UDP-L-rhamnose. UDP-4-keto-rhamnose + NADPH + H+ <=> UDP-L-rhamnose + NADP+ (R08705, EC 1.1.1.-). Catalysed by 3,5-epimerase/4-reductase: 117932414.

GDP-L-Fuc biosynthesis, GDP-Man => GDP-L-Fuc (module M01016, complete in this genome):
1. GDP-mannose => GDP-4-dehydro-6-deoxy-D-mannose. GDP-mannose <=> GDP-4-dehydro-6-deoxy-D-mannose + H2O (R00888, EC 4.2.1.47). Catalysed by GDPmannose 4,6-dehydratase: 117912879.
2. GDP-4-dehydro-6-deoxy-D-mannose => GDP-L-fucose. GDP-L-fucose + NADP+ <=> GDP-4-dehydro-6-deoxy-D-mannose + NADPH + H+ (R05692, EC 1.1.1.271). Catalysed by GDP-L-fucose synthase: 117910104, 117925704.

CMP-KDO biosynthesis, ribulose-5P => CMP-KDO (module M00063, partly present):
1. D-Ribulose 5-phosphate <=> D-Arabinose 5-phosphate. D-Arabinose 5-phosphate <=> D-Ribulose 5-phosphate (R01530, EC 5.3.1.13). Catalysed by arabinose-5-phosphate isomerase: 117917267.
2. D-Arabinose 5-phosphate => 3-Deoxy-D-manno-octulosonate 8-phosphate. 3-Deoxy-D-manno-octulosonate 8-phosphate + Orthophosphate <=> Phosphoenolpyruvate + D-Arabinose 5-phosphate + H2O (R03254, EC 2.5.1.55). Catalysed by 2-dehydro-3-deoxyphosphooctonate aldolase (KDO 8-P synthase): 117909676.
3. 3-Deoxy-D-manno-octulosonate 8-phosphate => 3-Deoxy-D-manno-octulosonate. Reaction R03350. No gene is listed for this step.
4. 3-Deoxy-D-manno-octulosonate => CMP-3-deoxy-D-manno-octulosonate. CTP + 3-Deoxy-D-manno-octulosonate <=> Diphosphate + CMP-3-deoxy-D-manno-octulosonate (R03351, EC 2.7.7.38). Catalysed by 3-deoxy-manno-octulosonate cytidylyltransferase (CMP-KDO synthetase): 117909545, 117923392.

Further reactions:
* UDP-glucose => UDP-glucuronate. UDP-glucose + H2O + 2 NAD+ <=> UDP-glucuronate + 2 NADH + 2 H+ (R00286, EC 1.1.1.22). Catalysed by UDPglucose 6-dehydrogenase: 117905173, 117917961, 117930750.
* D-Mannose 1-phosphate <=> GDP-mannose. GTP + D-Mannose 1-phosphate <=> Diphosphate + GDP-mannose (R00885, EC 2.7.7.13). Catalysed by mannose-1-phosphate guanylyltransferase: 117904469, 117928071, 117929603.
* Ferricytochrome b5 => Ferrocytochrome b5. NADH + 2 Ferricytochrome b5 <=> NAD+ + 2 Ferrocytochrome b5 + H+ (R00100, EC 1.6.2.2). Catalysed by cytochrome-b5 reductase: 117916589, 117921034, 117924970, 117928961.
* D-Glucose 1-phosphate <=> UDP-glucose. UTP + D-Glucose 1-phosphate <=> Diphosphate + UDP-glucose (R00289, EC 2.7.7.64, 2.7.7.9). Catalysed by UTP--glucose-1-phosphate uridylyltransferase: 117911981; UDP-sugar pyrophosphorylase: 117906610; UTP---glucose-1-phosphate uridylyltransferase: 117929087.
* N-Acetyl-alpha-D-glucosamine 1-phosphate => UDP-N-acetyl-alpha-D-glucosamine. UTP + N-Acetyl-alpha-D-glucosamine 1-phosphate <=> Diphosphate + UDP-N-acetyl-alpha-D-glucosamine (R00416, EC 2.7.7.23). Catalysed by UDP-N-acetylglucosamine/UDP-N-acetylgalactosamine diphosphorylase: 117922117.

Modules complete in this genome:
* GDP-L-Fuc biosynthesis, GDP-Man => GDP-L-Fuc (M01016)
* UDP-L-Rha biosynthesis, UDP-Glc => UDP-L-Rha (M01021)
